lipid IVA biosynthesis

Organism: Dioscorea rotundata
Source: DrotundataCyc enzyme list, placed on PMN pathways by enzyme name (computationally predicted pathway/genome database)

Identifier: NAGLIPASYN-PWY
Synonyms: lipid-A-precursor biosynthesis (E. coli)
Pathway class: Lipid IVA Biosynthesis
Linked pathways: UDP-N-acetyl-α-D-glucosamine -> UDP-N-acetyl-D-glucosamine biosynthesis I; lipid IVA (E. coli) -> Kdo transfer to lipid IVA I; a (3R)-3-hydroxytetradecanoyl-[acp] -> palmitate biosynthesis II (bacteria and plants)
Evidence in the reference record: experimental

Summary (from the reference record of this pathway):
Lipid A is a major cell envelop component of Gram-negative bacteria. There is no evidence of existence of lipid A in plants. However many gene homologous of the pathway have been identified from the Arabidopsis genome. It suggests that plants may use a similar pathway in synthesizing structural-similar compounds.

Reactions in order:
1. UDP-N-acetyl-α-D-glucosamine + a (3R)-3-hydroxytetradecanoyl-[acp] => UDP-3-O-[(3R)-3-hydroxymyristoyl]-N-acetyl-α-D-glucosamine + a soluble [acyl-carrier protein] (EC 2.3.1.129; UDPNACETYLGLUCOSAMACYLTRANS-RXN)
   enzyme: UDP-N-acetylglucosamine acyltransferase, encoded by DRNTG_17055
2. UDP-3-O-[(3R)-3-hydroxymyristoyl]-N-acetyl-α-D-glucosamine + H2O => UDP-3-O-[(3R)-3-hydroxymyristoyl]-α-D-glucosamine + acetate (EC 3.5.1.108; UDPACYLGLCNACDEACETYL-RXN)
   enzyme: UDP-3-O-acyl-N-acetylglucosamine deacetylase, encoded by DRNTG_28627
3. a (3R)-3-hydroxytetradecanoyl-[acp] + UDP-3-O-[(3R)-3-hydroxymyristoyl]-α-D-glucosamine => UDP-2-N,3-O-bis[(3R)-3-hydroxytetradecanoyl]-α-D-glucosamine + a soluble [acyl-carrier protein] + H+ (EC 2.3.1.191; UDPHYDROXYMYRGLUCOSAMNACETYLTRANS-RXN)
   enzyme: UDP-3-O-(3-hydroxymyristoyl)glucosamine N-acyltransferase, encoded by DRNTG_20289
4. H2O + UDP-2-N,3-O-bis[(3R)-3-hydroxytetradecanoyl]-α-D-glucosamine => 2 H+ + lipid X (E. coli) + UMP (EC 3.6.1.54; LIPIDXSYNTHESIS-RXN)
   no enzyme is linked to this step in the database
5. lipid X (E. coli) + UDP-2-N,3-O-bis[(3R)-3-hydroxytetradecanoyl]-α-D-glucosamine => lipid A disaccharide (E. coli) + UDP + H+ (EC 2.4.1.182; LIPIDADISACCHARIDESYNTH-RXN)
   enzyme: lipid A disaccharide synthase, encoded by DRNTG_08791
6. lipid A disaccharide (E. coli) + ATP => lipid IVA (E. coli) + ADP + H+ (EC 2.7.1.130; TETRAACYLDISACC4KIN-RXN)
   enzyme: tetraacyldisaccharide 4'-kinase, encoded by DRNTG_26929

Genes (5): DRNTG_17055, DRNTG_28627, DRNTG_20289, DRNTG_08791, DRNTG_26929
